Organism: Methylosinus sporium. Proteins placed by automatic annotation (unreviewed entries).

Sub-pathway: L-homocysteine from S-adenosyl-L-homocysteine
Step 1 of 1: adenosylhomocysteinase (EC 3.13.2.1). Genes: ahcY (C5689_01570, A0A2U1SW05)
  S-adenosyl-L-homocysteine + H2O = L-homocysteine + adenosine [RHEA:21708]

Pathway: L-homocysteine biosynthesis (amino-acid biosynthesis) in Methylosinus sporium.
